Organism: Natranaerovirga hydrolytica. Proteins placed by automatic annotation (unreviewed entries).

Sub-pathway: D-glyceraldehyde 3-phosphate and glycerone phosphate from D-tagatose 6-phosphate
Step 1 of 2: tagatose-6-phosphate kinase (EC 2.7.1.144). Genes: EDC19_2163 (A0A4R1MIA9)
  D-tagatofuranose 6-phosphate + ATP = D-tagatofuranose 1,6-bisphosphate + ADP + H(+) [RHEA:12420]

Pathway: D-tagatose 6-phosphate degradation (carbohydrate metabolism) in Natranaerovirga hydrolytica.
